Erythritol degradation in Brevundimonas bullata

Class: Carbohydrate metabolism. Proteins placed by automatic annotation (unreviewed entries).

Member: L-erythrulose-1-phosphate isomerase (EC 5.3.1.33). Genes: tpiA (HNP32_001508, A0A7W7INT7)
  L-erythrulose 1-phosphate = D-erythrulose 4-phosphate [RHEA:49588]
